Organism: Zea mays

Receptors in cell-cell communication lists:
A0A317Y567: listed by PlantPhoneDB; from orthologs
A0A3L6DIY3: listed by PlantPhoneDB; from orthologs
A0A3L6E0E4: listed by PlantPhoneDB; from orthologs
A0A3L6EVX0: listed by PlantPhoneDB; from orthologs
B4F8X5: listed by PlantPhoneDB; from orthologs
B4FBY2: listed by PlantPhoneDB; from orthologs
B6TCY1: listed by PlantPhoneDB; from orthologs
B6TLN1: listed by PlantPhoneDB; from orthologs
B6TW83: listed by PlantPhoneDB; from orthologs
C0P905: listed by PlantPhoneDB; from orthologs
Zm00001eb325370: listed by PlantPhoneDB; from orthologs

Ligand: LOC103634742